TCA cycle in Alcanivorax nanhaiticus 19 m 6
Subsystem of EMBL GEMs Alcanivorax nanhaiticus 19 m 6, a genome-scale metabolic model of Alcanivorax nanhaiticus 19 m 6. It holds 3 reactions and 4 genes.
The model file names no subsystems; reactions are grouped by the subsystem or pathway that their identifiers have in BiGG, VMH, KEGG or MetaCyc, so a group may be only a fragment of its pathway.

reaction | equation | compartment | EC | gene rule | PMID
PC: Pyruvate carboxylase | ATP + Bicarbonate + Pyruvate → ADP + H+ + Oxaloacetate + Phosphate | cytosol | 6.4.1.1 | WP_035232680.1 | -
PDHcr: Pyruvate dehydrogenase (dihydrolipoamide dehydrogenase) reversible | NAD+ + Dihydrolipoamide → H+ + NADH + Lipoamide | cytosol | 1.8.1.4 | WP_035229139.1 or WP_035233456.1 | -
AKGDa: Oxoglutarate dehydrogenase (lipoamide) | 2-Oxoglutarate + H+ + Lipoamide ⇌ CO2 + S Succinyldihydrolipoamide | cytosol | 1.2.4.2 | WP_035229143.1 | -